# Integrated stress response (ISR) signaling pathway - Kocuria flava
KEGG pathway kfv04156
Organism: Kocuria flava (Prokaryotes > Bacteria > Actinomycetota > Kocuria)
Projected from a reference pathway through KEGG orthologs, so not all of it need apply to this organism.
Class: Cellular Processes > Cell growth and death

[Genes]
  AS188_08245: tRNA-Met [K14230]
  AS188_13140: tRNA-Met [K14230]
  AS188_14280: tRNA-Met [K14230]
  dnaK (AS188_15440): molecular chaperone DnaK [K04043]
  groEL (AS188_06585): molecular chaperone GroEL [K04077; EC 5.6.1.7]
  groEL (AS188_13735): molecular chaperone GroEL [K04077; EC 5.6.1.7]
